# Integrated stress response (ISR) signaling pathway - Duganella dendranthematis
KEGG pathway dug04156
Organism: Duganella dendranthematis (Prokaryotes > Bacteria > Betaproteobacteria > Duganella)
Genes are placed on KEGG's reference pathway by orthology. The organism may not use every step.
Class: Cellular Processes > Cell growth and death

## Genes
  htpG (HH213_00930): molecular chaperone HtpG [K04079]
  HH213_00555: tRNA-Met [K14230]
  HH213_04620: tRNA-Met [K14230]
  HH213_06115: tRNA-Ile [K14230]
  HH213_06340: tRNA-Met [K14230]
  dnaK (HH213_08100): molecular chaperone DnaK [K04043]
  groL (HH213_05110): chaperonin GroEL [K04077; EC 5.6.1.7]
  HH213_02075: gamma-glutamylcyclotransferase [K07232; EC 4.3.2.7]
